Glycerophospholipid metabolism in Corallococcus carmarthensis

Class: Membrane lipid metabolism. Proteins placed by automatic annotation (unreviewed entries).

Member: glycerol-3-phosphate dehydrogenase [NAD(P)(+)] (EC 1.1.1.94); glycerol-3-phosphate dehydrogenase (NAD(+)) (EC 1.1.1.8). Genes: gpsA (D7X32_41200, A0A3A8JSQ0)
  sn-glycerol 3-phosphate + NAD(+) = dihydroxyacetone phosphate + NADH + H(+) [RHEA:11092]
  sn-glycerol 3-phosphate + NADP(+) = dihydroxyacetone phosphate + NADPH + H(+) [RHEA:11096]
